Gut microbiome atlas model msp_0370: Propanoate metabolism
Organism: Anaeromassilibacillus sp. Marseille-P3371 / Clostridia bacterium UC5.1-1E11 (metagenomic species pangenome msp_0370)
13 reactions.
The model file names no subsystems; reactions are grouped by the subsystem or pathway that their identifiers have in BiGG, VMH, KEGG or MetaCyc, so a group may be only a fragment of its pathway.

- CoA + Propionyladenylate -> AMP + Propionyl-CoA in the cytosol. Propinol adenylate:CoA ligase (AMP-forming) (EC 6.2.1.1, 6.2.1.17), no gene assigned.
- Phosphate + H+ + Propionyl-CoA <-> CoA + Propionyl phosphate in the cytosol. acetyl-CoA:phosphate acetyltransferase (EC 2.3.1.8), no gene assigned.
- ADP + Propionyl phosphate -> ATP + H+ + Propionate in the cytosol. ATP:acetate phosphotransferase (EC 2.7.2.1, 2.7.2.15), no gene assigned.
- Propionate + Lactoyl-CoA <-> Propionyl-CoA + L-Lactate in the cytosol. Acetyl-CoA:propanoate CoA-transferase (EC 2.8.3.1), no gene assigned.
- Propionyl-CoA + Electron-transferring flavoprotein <-> Acrylyl-CoA + Reduced electron-transferring flavoprotein in the cytosol. Propanoyl-CoA:(acceptor) 2,3-oxidoreductase (EC 1.3.99.3), no gene assigned.
- NADH + H+ + 2-Oxobutyrate -> NAD + 2-Hydroxybutyrate in the cytosol. 2-Hydroxybutyrate:NAD+ oxidoreductase (EC 1.1.1.27), no gene assigned.
- Glycerone-phosphate -> Phosphate + H+ + 2-Oxopropanal in the cytosol. Glycerone-phosphate phospho-lyase (EC 4.2.3.3), no gene assigned.
- NADPH + H+ + 2-Oxopropanal -> NADP + Acetol in the cytosol. aldose reductase (methylglyoxal) (EC 1.1.1.-), no gene assigned.
- PPi + Propionyladenylate -> ATP + H+ + Propionate in the cytosol. Propanoate:CoA ligase (AMP-forming) (EC 6.2.1.1, 6.2.1.17), no gene assigned.
- Acetate + Acetoacetyl-CoA <-> Acetyl-CoA + Acetoacetate in the cytosol. Acetoacetyl-CoA:acetate CoA-transferase (EC 2.8.3.8), no gene assigned.
- NADH + H+ + L-Lactaldehyde -> NAD + 1,2-Propanediol in the cytosol. Propane-1,2-diol:NAD+ oxidoreductase (EC 1.1.1.77), no gene assigned.
- Methylisocitrate <-> H2O + cis-2-Methylaconitate in the cytosol. (2S,3R)-3-Hydroxybutane-1,2,3-tricarboxylate hydro-lyase (EC 4.2.1.99), no gene assigned.
- CoA + 2-Oxobutyrate -> Formate + Propionyl-CoA in the cytosol. Acetyl-CoA:formate C-acetyltransferase (EC 2.3.1.54), no gene assigned.